Organism: Jejubacter calystegiae KSNA2, genome GCF_005671395.1 (Gammaproteobacteria); 10 of 12 orthologous groups of one pathway present.

- MetL1, Aspartate kinase (COG0527; EC 2.7.2.4): FEM41_RS06330 (WP_138095186.1, 810 aa), FEM41_RS07165 (WP_138095324.1, 452 aa), FEM41_RS09160 (WP_138095680.1, 821 aa)
  L-aspartate + ATP = 4-phospho-L-aspartate + ADP
- Asd, Aspartate-semialdehyde dehydrogenase (COG0136; EC 1.2.1.11): FEM41_RS03795 (WP_138094591.1, 368 aa), FEM41_RS22545 (WP_138098661.1, 337 aa)
  L-aspartate 4-semialdehyde + phosphate + NADP(+) = 4-phospho-L-aspartate + NADPH + H(+)
- DapA, 4-hydroxy-tetrahydrodipicolinate synthase (COG0329; EC 4.3.3.7): FEM41_RS02940 (WP_138094289.1, 299 aa), FEM41_RS09765 (WP_138095792.1, 295 aa), FEM41_RS10480 (WP_206665551.1, 309 aa), FEM41_RS12260 (WP_138099178.1, 292 aa), FEM41_RS12820 (WP_138096343.1, 306 aa), FEM41_RS23195 (WP_138098851.1, 292 aa)
  L-aspartate 4-semialdehyde + pyruvate = (2S,4S)-4-hydroxy-2,3,4,5-tetrahydrodipicolinate + H2O + H(+)
- DapB, 4-hydroxy-tetrahydrodipicolinate reductase (COG0289; EC 1.17.1.8): FEM41_RS09275 (WP_138095702.1, 273 aa)
  (1) (S)-2,3,4,5-tetrahydrodipicolinate + NAD(+) + H2O = (2S,4S)-4-hydroxy-2,3,4,5-tetrahydrodipicolinate + NADH + H(+). (2) (S)-2,3,4,5-tetrahydrodipicolinate + NADP(+) + H2O = (2S,4S)-4-hydroxy-2,3,4,5-tetrahydrodipicolinate + NADPH + H(+)
- DapD, Tetrahydrodipicolinate N-succinyltransferase (COG2171; EC 2.3.1.117): FEM41_RS09985 (WP_138095835.1, 274 aa)
  (S)-2,3,4,5-tetrahydrodipicolinate + succinyl-CoA + H2O = (S)-2-succinylamino-6-oxoheptanedioate + CoA
- AbgB, N-acetyldiaminopimelate deacetylase (COG1473; EC 3.5.1.47): FEM41_RS08600 (WP_138095584.1, 450 aa), FEM41_RS14975 (WP_138096853.1, 391 aa), FEM41_RS16730 (WP_138097332.1, 483 aa), FEM41_RS16735 (WP_138097333.1, 436 aa), FEM41_RS18825 (WP_138097716.1, 389 aa), FEM41_RS23455 (WP_138098898.1, 394 aa)
  N-acetyl-(2S,6S)-2,6-diaminopimelate + H2O = (2S,6S)-2,6-diaminopimelate + acetate
- DapF, Diaminopimelate epimerase (COG0253; EC 5.1.1.7): FEM41_RS06680 (WP_138095244.1, 274 aa)
  (2S,6S)-2,6-diaminopimelate = meso-2,6-diaminopimelate
- LysA, Diaminopimelate decarboxylase (COG0019; EC 4.1.1.20): FEM41_RS00530 (WP_138093262.1, 416 aa)
  meso-2,6-diaminopimelate + H(+) = L-lysine + CO2
- ARO8, 2-aminoadipate aminotransferase (COG1167; EC 2.6.1.39): FEM41_RS03945 (WP_138099101.1, 489 aa), FEM41_RS04250 (WP_138094769.1, 475 aa), FEM41_RS17860 (WP_138097535.1, 472 aa), FEM41_RS18155 (WP_138097590.1, 468 aa), FEM41_RS24215 (WP_138099026.1, 453 aa)
  L-2-aminoadipate + 2-oxoglutarate = 2-oxoadipate + L-glutamate
- LysX, LysW-2-aminoadipate ligase (COG0189; EC 6.3.2.43): FEM41_RS01065 (WP_138093550.1, 315 aa), FEM41_RS14125 (WP_138096572.1, 300 aa)
  [amino-group carrier protein]-C-terminal-L-glutamate + L-2-aminoadipate + ATP = [amino-group carrier protein]-C-terminal-N-(1,4-dicarboxybutan-1-yl)-L-glutamine + ADP + phosphate + H(+)
Not found in this genome: Lys2b (COG3320), Saccharopine reductase (COG1748)

Pathway or system: Lysine biosynthesis.
